Organism: Lathyrus sativus

Inferred computationally, by protein orthology, from the curated rice pathway; names of forms and residue numbers follow that pathway's proteins.

Steps in order:

(1) geranylgeranyl diphosphate+NADPH->dihydrogeranylgeranyl-PP+NADP+
Equation: geranylgeranyl diphosphate + NADPH => dihydrogeranylgeranyl-PP + NADP+
Takes place in: plastid stroma
Catalysed by: gene-LATHSAT_LOCUS16614, oxidoreductase activity, acting on the CH-CH group of donors, NAD or NADP as acceptor (EC 1.3.1)
Where:
  geranylgeranyl diphosphate = 2-trans,6-trans,10-trans-geranylgeranyl diphosphate
Next: step 2

(2) dihydrogeranylgeranyl-PP+NADPH->tetrahydrogeranylgeranyl-PP+NADP+
Equation: NADPH + dihydrogeranylgeranyl-PP => tetrahydrogeranylgeranyl-PP + NADP+
Takes place in: plastid stroma
Catalysed by: gene-LATHSAT_LOCUS16614, oxidoreductase activity, acting on the CH-CH group of donors, NAD or NADP as acceptor (EC 1.3.1)
Next: step 3

(3) tetrahydrogeranylgeranyl-PP+NADPH->phytyl-PP+NADP+
Equation: tetrahydrogeranylgeranyl-PP + NADPH => phytyl-PP + NADP+
Takes place in: plastid stroma
Catalysed by: gene-LATHSAT_LOCUS16614, oxidoreductase activity, acting on the CH-CH group of donors, NAD or NADP as acceptor (EC 1.3.1)
Where:
  phytyl-PP = (E)-3,7,11,15-tetramethylhexadec-2-en-1-yl diphosphate

Genes (1): gene-LATHSAT_LOCUS16614

These steps make up the pathway: Phytyl-PP biosynthesis
Plant Reactome R-LST-1119602; GO: phytyl diphosphate biosynthetic process (GO:0033521)

Parent pathway: Secondary metabolism